Organism: Paenimyroides marinum. Proteins placed by automatic annotation (unreviewed entries).

Sub-pathway: 3-deoxy-D-manno-octulosonate from D-ribulose 5-phosphate
Step 2 of 3: 3-deoxy-8-phosphooctulonate synthase (EC 2.5.1.55). Genes: SAMN02927937_00719 (A0A1H6JTR3)
  D-arabinose 5-phosphate + phosphoenolpyruvate + H2O = 3-deoxy-alpha-D-manno-2-octulosonate-8-phosphate + phosphate [RHEA:14053]

Pathway: 3-deoxy-D-manno-octulosonate biosynthesis (carbohydrate biosynthesis) in Paenimyroides marinum.
